Organism: Rhizobium grahamii CCGE 502. Proteins placed by automatic annotation (unreviewed entries).

Sub-pathway: FMN from riboflavin (ATP route)
Step 1 of 1: riboflavin kinase (EC 2.7.1.26); FAD synthase (EC 2.7.7.2). Genes: RGCCGE502_04115 (S3IKL1)
  riboflavin + ATP = FMN + ADP + H(+) [RHEA:14357]
  FMN + ATP + H(+) = FAD + diphosphate [RHEA:17237]

Pathway: FMN biosynthesis (cofactor biosynthesis) in Rhizobium grahamii CCGE 502.
